L-threonine degradation via oxydo-reductase pathway in Ralstonia pseudosolanacearum GMI1000

Class: Amino-acid degradation. Proteins placed by automatic annotation (unreviewed entries).

Sub-pathway: glycine from L-threonine
Step 2 of 2: glycine C-acetyltransferase (EC 2.3.1.29). Genes: kbl (RSp0961, Q8XR98)
  glycine + acetyl-CoA = (2S)-2-amino-3-oxobutanoate + CoA [RHEA:20736]
